Fatty Acid Metabolism in Thermodesulfobacterium geofontis OPF15
Subsystem of EMBL GEMs Thermodesulfobacterium geofontis OPF15, a genome-scale metabolic model of Thermodesulfobacterium geofontis OPF15. It holds 6 reactions.
The model file names no subsystems; reactions are grouped by the subsystem or pathway that their identifiers have in BiGG, VMH, KEGG or MetaCyc, so a group may be only a fragment of its pathway.

reaction | equation | compartment | EC | gene rule | PMID
Fatty acid oxidation (tetradecanoate) | ATP + 7 CoA + 6 FAD + 6 H2O + 6 NAD+ + Tetradecanoate (n-C14:0) → 7 Acetyl-CoA + AMP + 6 FADH2 + 6 H+ + 6 NADH + Diphosphate | cytosol | - | - | -
FAO10 | ATP + 9 CoA + 7 FAD + 8 H2O + 8 NAD+ + Octadecenoate (n-C18:1) → 9 Acetyl-CoA + AMP + 7 FADH2 + 8 H+ + 8 NADH + Diphosphate | cytosol | - | - | -
PLIPA1E160 | H2O + Phosphatidylethanolamine (dihexadecanoyl, n-C16:0) → 2-Acyl-sn-glycero-3-phosphoethanolamine (n-C16:0) + H+ + Hexadecanoate (n-C16:0) | cytosol | 3.1.1.32 | - | -
Fatty acid oxidation (n-C16:0) | ATP + 8 CoA + 7 FAD + 7 H2O + Hexadecanoate (n-C16:0) + 7 NAD+ → 8 Acetyl-CoA + AMP + 7 FADH2 + 7 H+ + 7 NADH + Diphosphate | cytosol | - | - | -
PLIPA1E180 | H2O + Phosphatidylethanolamine (dioctadecanoyl, n-C18:0) → 2-Acyl-sn-glycero-3-phosphoethanolamine (n-C18:0) + H+ + Octadecanoate (n-C18:0) | cytosol | 3.1.1.32 | - | -
Fatty acid oxidation (octadecanoate) | ATP + 9 CoA + 8 FAD + 8 H2O + 8 NAD+ + Octadecanoate (n-C18:0) → 9 Acetyl-CoA + AMP + 8 FADH2 + 8 H+ + 8 NADH + Diphosphate | cytosol | - | - | -